7-cyano-7-deazaguanine biosynthesis in Aeromonas lusitana

Class: Purine metabolism. Proteins placed by automatic annotation (unreviewed entries).

Member: 6-carboxytetrahydropterin synthase (EC 4.1.2.50). Genes: CUC44_10185 (A0A2M8HA08)
  7,8-dihydroneopterin 3'-triphosphate + H2O = 6-carboxy-5,6,7,8-tetrahydropterin + triphosphate + acetaldehyde + 2 H(+) [RHEA:27966]
Member: 7-carboxy-7-deazaguanine synthase (EC 4.3.99.3). Genes: queE (CUC44_05145, A0A2M8HBY7)
  6-carboxy-5,6,7,8-tetrahydropterin + H(+) = 7-carboxy-7-carbaguanine + NH4(+) [RHEA:27974]
Member: 7-cyano-7-deazaguanine synthase (EC 6.3.4.20). Genes: queC (CUC44_05150, A0A2M8HCM4)
  7-carboxy-7-carbaguanine + NH4(+) + 2 ATP = 7-cyano-7-carbaguanine + 2 AMP + 2 diphosphate + 2 H(+) [RHEA:27982]
